Organism: Pseudomonas knackmussii B13. Proteins placed by automatic annotation (unreviewed entries).

Sub-pathway: XMP from IMP
Step 1 of 1: IMP dehydrogenase (EC 1.1.1.205). Genes: guaB (PKB_1068, A0A024HD78)
  IMP + NAD(+) + H2O = XMP + NADH + H(+) [RHEA:11708]

Pathway: XMP biosynthesis via de novo pathway (purine metabolism) in Pseudomonas knackmussii B13.
